L-alanine degradation via dehydrogenase pathway in Staphylococcus pragensis

Class: Amino-acid degradation. Proteins placed by automatic annotation (unreviewed entries).

Sub-pathway: NH(3) and pyruvate from L-alanine
Step 1 of 1: alanine dehydrogenase (EC 1.4.1.1). Genes: ald (E2558_05055, A0A4Z1C233)
  L-alanine + NAD(+) + H2O = pyruvate + NH4(+) + NADH + H(+) [RHEA:18405]
